1-deoxy-D-xylulose 5-phosphate biosynthesis in Acinetobacter lanii

Class: Metabolic intermediate biosynthesis. Proteins placed by automatic annotation (unreviewed entries).

Sub-pathway: 1-deoxy-D-xylulose 5-phosphate from D-glyceraldehyde 3-phosphate and pyruvate
Step 1 of 1: 1-deoxy-D-xylulose-5-phosphate synthase (EC 2.2.1.7). Genes: dxs (G8D99_01740, A0A6G8S1K9)
  D-glyceraldehyde 3-phosphate + pyruvate + H(+) = 1-deoxy-D-xylulose 5-phosphate + CO2 [RHEA:12605]
